One subsystem of EMBL GEMs Glaciecola punicea ACAM 611, a genome-scale metabolic model of Glaciecola punicea ACAM 611: 7 reactions and 8 genes.
The model file names no subsystems; reactions are grouped by the subsystem or pathway that their identifiers have in BiGG, VMH, KEGG or MetaCyc, so a group may be only a fragment of its pathway.

reaction | equation | compartment | EC | gene rule | PMID
Isocitrate lyase | Isocitrate => Glyoxylate + Succinate | cytosol | 4.1.3.1 | WP_006005514.1 | -
Malate synthase | Acetyl-CoA + Glyoxylate + H2O => Coenzyme A + H+ + L-Malate | cytosol | 2.3.3.9 | WP_006002847.1 or WP_006005370.1 | -
Malic enzyme (NAD) | L-Malate + Nicotinamide adenine dinucleotide => CO2 + Nicotinamide adenine dinucleotide - reduced + Pyruvate | cytosol | 1.1.1.39 | WP_006007593.1 | -
Inorganic diphosphatase | H2O + Diphosphate => H+ + 2 Phosphate | cytosol | 3.6.1.1 | WP_006002223.1 or WP_006006451.1 | -
Inorganic triphosphatase | H2O + Inorganic triphosphate => H+ + Phosphate + Diphosphate | cytosol | 3.6.1.25 | WP_006006451.1 | -
Phosphoenolpyruvate carboxylase | CO2 + H2O + Phosphoenolpyruvate => H+ + Oxaloacetate + Phosphate | cytosol | 4.1.1.31 | WP_006006134.1 | -
Phosphoenolpyruvate carboxykinase | ATP + Oxaloacetate => ADP + CO2 + Phosphoenolpyruvate | cytosol | 4.1.1.49 | WP_040520719.1 | -

Subsystem: Anaplerotic Reactions